External stimuli response > pathogen > defense mechanisms > WRKY33-dependent plant immunity
Cenchrus purpureus, MapMan bin assignment (PLAZA 5.0)

Identifier: 26.9.3.3
Parent bin: External stimuli response > pathogen > defense mechanisms
Child terms with annotated genes: External stimuli response > pathogen > defense mechanisms > WRKY33-dependent plant immunity > transcription factor (WRKY33) (6); External stimuli response > pathogen > defense mechanisms > WRKY33-dependent plant immunity > WRKY33-activating protein (SIB) (4)

External stimuli response > pathogen > defense mechanisms > WRKY33-dependent plant immunity > transcription factor (WRKY33) (6):
- GWHGAORA002616
- GWHGAORA003306
- GWHGAORA031127
- GWHGAORA037560
- GWHGAORA038267
- GWHGAORA045307

External stimuli response > pathogen > defense mechanisms > WRKY33-dependent plant immunity > WRKY33-activating protein (SIB) (4):
GWHGAORA027341, GWHGAORA031228, GWHGAORA038349, GWHGAORA045207
